Selenocysteinyl-tRNA(Sec) biosynthesis in Starkeya nomas

Class: Aminoacyl-tRNA biosynthesis. Proteins placed by automatic annotation (unreviewed entries).

Sub-pathway: L-seryl-tRNA(Sec) from L-serine and tRNA(Sec)
Step 1 of 1: serine--tRNA ligase (EC 6.1.1.11). Genes: serS (STARVERO_01467, A0A5S9NQ21)
  tRNA(Ser) + L-serine + ATP = L-seryl-tRNA(Ser) + AMP + diphosphate + H(+) [RHEA:12292]
  tRNA(Sec) + L-serine + ATP = L-seryl-tRNA(Sec) + AMP + diphosphate + H(+) [RHEA:42580]

Sub-pathway: selenocysteinyl-tRNA(Sec) from L-seryl-tRNA(Sec) (bacterial route)
Step 1 of 1: L-seryl-tRNA(Sec) selenium transferase (EC 2.9.1.1). Genes: selA (STARVERO_03534, A0A5S9PT14)
  L-seryl-tRNA(Sec) + selenophosphate + H(+) = L-selenocysteinyl-tRNA(Sec) + phosphate [RHEA:22728]
